Fructose and mannose metabolism - Methanococcoides mangrovi FTZ1
KEGG pathway mmap00051
Organism: Methanococcoides mangrovi FTZ1
Projected from a reference pathway through KEGG orthologs, so not all of it need apply to this organism.
Only part of this genome's gene assignments is listed here.
Class: Metabolism > Carbohydrate metabolism

Reactions
D-Glyceraldehyde 3-phosphate <=> Glycerone phosphate (R01015, EC 5.3.1.1). Catalysed by triosephosphate isomerase (TIM): tpiA (ACR3I3_01820).
